MapMan bin: Coenzyme metabolism > tetrapyrrole biosynthesis > 5-aminolevulinic acid formation
Species: Chenopodium quinoa
Database: MapMan bin assignment (MapMan store resource 546)
Identifier: 7.12.1
Parent bin: Coenzyme metabolism > tetrapyrrole biosynthesis
Child terms with annotated genes: Coenzyme metabolism > tetrapyrrole biosynthesis > 5-aminolevulinic acid formation > glutamyl-tRNA synthetase (GluRS) (2); Coenzyme metabolism > tetrapyrrole biosynthesis > 5-aminolevulinic acid formation > glutamyl-tRNA reductase activity (6); Coenzyme metabolism > tetrapyrrole biosynthesis > 5-aminolevulinic acid formation > glutamate-1-semialdehyde-2,1-aminomutase (GSA) (3)

Coenzyme metabolism > tetrapyrrole biosynthesis > 5-aminolevulinic acid formation > glutamyl-tRNA synthetase (GluRS) (2):
aur62010207-ra, aur62013197-ra

Coenzyme metabolism > tetrapyrrole biosynthesis > 5-aminolevulinic acid formation > glutamyl-tRNA reductase activity (6):
aur62025582-ra, aur62009921-ra, aur62035407-ra, aur62001444-ra, aur62001366-ra, aur62035695-ra

Coenzyme metabolism > tetrapyrrole biosynthesis > 5-aminolevulinic acid formation > glutamate-1-semialdehyde-2,1-aminomutase (GSA) (3):
aur62005532-ra, aur62034822-ra, aur62029560-ra
